Organism: Pseudomonas caspiana. Proteins placed by automatic annotation (unreviewed entries).

Other members. Genes: AUC60_00770 (A0A1Y3PDH5)

Pathway: trehalose biosynthesis (glycan biosynthesis) in Pseudomonas caspiana.
